Fatty acid biosynthesis - Stenotrophomonas muris
KEGG pathway smud00061
Organism: Stenotrophomonas muris (Prokaryotes > Bacteria > other Gammaproteobacteria > Stenotrophomonas)
Projected from a reference pathway through KEGG orthologs, so not all of it need apply to this organism.
Only part of this genome's gene assignments is listed here.
Class: Metabolism > Lipid metabolism

## Reactions
  (3R)-3-Hydroxybutanoyl-[acyl-carrier protein] <=> But-2-enoyl-[acyl-carrier protein]. (3R)-3-Hydroxybutanoyl-[acyl-carrier protein] <=> But-2-enoyl-[acyl-carrier protein] + H2O (R04428, EC 4.2.1.59). Catalysed by 3-hydroxyacyl-[acyl-carrier protein] dehydratase / trans-2-decenoyl-[acyl-carrier protein] isomerase: fabA (ACUVWM_02535).
  (3R)-3-Hydroxyhexanoyl-[acyl-carrier protein] <=> trans-Hex-2-enoyl-[acp]. (3R)-3-Hydroxyhexanoyl-[acyl-carrier protein] <=> trans-Hex-2-enoyl-[acp] + H2O (R04954, EC 4.2.1.59). Catalysed by 3-hydroxyacyl-[acyl-carrier protein] dehydratase / trans-2-decenoyl-[acyl-carrier protein] isomerase: fabA.
  (3R)-3-Hydroxyoctanoyl-[acyl-carrier protein] <=> trans-Oct-2-enoyl-[acp]. (3R)-3-Hydroxyoctanoyl-[acyl-carrier protein] <=> trans-Oct-2-enoyl-[acp] + H2O (R04537, EC 4.2.1.59). Catalysed by 3-hydroxyacyl-[acyl-carrier protein] dehydratase / trans-2-decenoyl-[acyl-carrier protein] isomerase: fabA.
  (3R)-3-Hydroxydecanoyl-[acyl-carrier protein] <=> trans-Dec-2-enoyl-[acp]. (3R)-3-Hydroxydecanoyl-[acyl-carrier protein] <=> trans-Dec-2-enoyl-[acp] + H2O (R04535, EC 4.2.1.59). Catalysed by 3-hydroxyacyl-[acyl-carrier protein] dehydratase / trans-2-decenoyl-[acyl-carrier protein] isomerase: fabA.
  (3R)-3-Hydroxydodecanoyl-[acyl-carrier protein] <=> trans-Dodec-2-enoyl-[acp]. (3R)-3-Hydroxydodecanoyl-[acyl-carrier protein] <=> trans-Dodec-2-enoyl-[acp] + H2O (R04965, EC 4.2.1.59). Catalysed by 3-hydroxyacyl-[acyl-carrier protein] dehydratase / trans-2-decenoyl-[acyl-carrier protein] isomerase: fabA.
  (3R)-3-Hydroxytetradecanoyl-[acyl-carrier protein] <=> trans-Tetradec-2-enoyl-[acp]. (3R)-3-Hydroxytetradecanoyl-[acyl-carrier protein] <=> trans-Tetradec-2-enoyl-[acp] + H2O (R04568, EC 4.2.1.59). Catalysed by 3-hydroxyacyl-[acyl-carrier protein] dehydratase / trans-2-decenoyl-[acyl-carrier protein] isomerase: fabA.
  (3R)-3-Hydroxypalmitoyl-[acyl-carrier protein] <=> trans-Hexadec-2-enoyl-[acp]. (3R)-3-Hydroxypalmitoyl-[acyl-carrier protein] <=> trans-Hexadec-2-enoyl-[acp] + H2O (R04544, EC 4.2.1.59). Catalysed by 3-hydroxyacyl-[acyl-carrier protein] dehydratase / trans-2-decenoyl-[acyl-carrier protein] isomerase: fabA.
  Acetyl-CoA <=> Malonyl-CoA. ATP + Acetyl-CoA + HCO3- <=> ADP + Orthophosphate + Malonyl-CoA (R00742, EC 6.4.1.2). Catalysed by acetyl-CoA carboxylase, biotin carboxylase subunit: accC (ACUVWM_19200); acetyl-CoA carboxylase carboxyl transferase subunit beta: accD (ACUVWM_14585).
  (3R)-3-Hydroxyacyl-[acyl-carrier protein] <=> trans-2,3-Dehydroacyl-[acyl-carrier protein]. (3R)-3-Hydroxyacyl-[acyl-carrier protein] <=> trans-2,3-Dehydroacyl-[acyl-carrier protein] + H2O (R10208, EC 4.2.1.59). Catalysed by 3-hydroxyacyl-[acyl-carrier protein] dehydratase / trans-2-decenoyl-[acyl-carrier protein] isomerase: fabA.
  trans-Dec-2-enoyl-[acp] <=> cis-Dec-3-enoyl-[acp] (R07639, EC 5.3.3.14). Catalysed by 3-hydroxyacyl-[acyl-carrier protein] dehydratase / trans-2-decenoyl-[acyl-carrier protein] isomerase: fabA.
